A KEGG organism pathway
Organism: Rugosibacter aromaticivorans (Prokaryotes > Bacteria > Betaproteobacteria > Rugosibacter)
Genes are placed on KEGG's reference pathway by orthology. The organism may not use every step.

[Reactions]
* 5-Carboxy-2-pentenoyl-CoA => (3S)-3-Hydroxyadipyl-CoA. 5-Carboxy-2-pentenoyl-CoA + H2O <=> (3S)-3-Hydroxyadipyl-CoA (R06942, EC 4.2.1.17). Catalysed by enoyl-CoA hydratase: PG1C_05830; 3-hydroxyacyl-CoA dehydrogenase / enoyl-CoA hydratase / 3-hydroxybutyryl-CoA epimerase: PG1C_02000.
* (3S)-3-Hydroxyadipyl-CoA => 3-Oxoadipyl-CoA. (3S)-3-Hydroxyadipyl-CoA + NAD+ <=> 3-Oxoadipyl-CoA + NADH + H+ (R06941, EC 1.1.1.35). Catalysed by 3-hydroxyacyl-CoA dehydrogenase / enoyl-CoA hydratase / 3-hydroxybutyryl-CoA epimerase: PG1C_02000.

The pathway described above: Caprolactam degradation - Rugosibacter aromaticivorans
KEGG pathway rbu00930
Class: Metabolism > Xenobiotics biodegradation and metabolism
